Organism: Daucus carota
Source: MapMan bin assignment (PLAZA 5.0)

Component TRAPPC8/TRS85 (1):
DCAR_020694

Component TRAPPC11 (1):
DCAR_014120

Component TRAPPC12 (1):
DCAR_011503

MapMan bin: Vesicle trafficking > post-Golgi trafficking > vesicle tethering > TRAPP-III-complex-specific components
Identifier: 22.3.4.7
Parent bin: Vesicle trafficking > post-Golgi trafficking > vesicle tethering
Child terms with annotated genes: Vesicle trafficking > post-Golgi trafficking > vesicle tethering > TRAPP-III-complex-specific components > component TRAPPC8/TRS85 (1); Vesicle trafficking > post-Golgi trafficking > vesicle tethering > TRAPP-III-complex-specific components > component TRAPPC11 (1); Vesicle trafficking > post-Golgi trafficking > vesicle tethering > TRAPP-III-complex-specific components > component TRAPPC12 (1)
